One subsystem of Chlorella_variabilis_iAJ526 (ankueken/Upstream_Algorithm), a genome-scale metabolic model of Chlorella variabilis: 53 reactions and 27 genes.

reaction | equation | compartment | EC | gene rule | PMID
Adenylosuccinate lyase | Adenylosuccinate -> AMP + Fumarate | cytosol | - | CHLNCDRAFT_142879 | -
Adenylosuccinate lyase | SAICAR <-> Fumarate + AICAR | cytosol | - | CHLNCDRAFT_142879 | -
Phosphoribosylaminoimidazolecarboxamide formyltransferase/IMP cyclohydrolase | 10 Formyltetrahydrofolate + AICAR -> Tetrahydrofolate + FAICAR | cytosol | - | CHLNCDRAFT_24638 | -
Phosphoribosylaminoimidazolecarboxamide formyltransferase/IMP cyclohydrolase | H2O + IMP <-> FAICAR | cytosol | - | CHLNCDRAFT_24638 | -
10_Formyltetrahydrofolate:5_phosphoribosylglycinamide formyltransferase chloroplast | 10 Formyltetrahydrofolate + GAR <-> Tetrahydrofolate + N Formyl GAR + H+ | cytosol | - | CHLNCDRAFT_132916 | -
Phosphoribosylformylglycinamidine synthase glutamine amidotransferase subunit | H2O + ATP + L Glutamine + N Formyl GAR -> ADP + Phosphate + L Glutamate + H+ + 5' Phosphoribosylformylglycinamidine | cytosol | 6.3.5.3 | CHLNCDRAFT_139160 | -
phosphoribosylformylglycinamidine cyclo_ligase | ATP + 5' Phosphoribosylformylglycinamidine -> ADP + Phosphate + AIR | cytosol | 6.3.3.1 | CHLNCDRAFT_34524 | -
phosphoribosylaminoimidazole carboxylase cytosol | AIR + CO2 <-> 5' Phosphoribosyl 4 carboxy 5 aminoimidazole + 2 H+ | cytosol | 4.1.1.21 | CHLNCDRAFT_24868 | -
Phosphoribosylaminoimidazole_succinocarboxamide synthase | ATP + L Aspartate + 5' Phosphoribosyl 4 carboxy 5 aminoimidazole -> ADP + Phosphate + 2 H+ + SAICAR | cytosol | 6.3.3.1 | CHLNCDRAFT_21048 | -
5_nucleotidase | H2O + AMP -> Phosphate + H+ + Adenosine | cytosol | - | CHLNCDRAFT_137835 | -
Adenosine deaminase | H2O + H+ + Adenosine -> NH3 + Inosine | cytosol | - | CHLNCDRAFT_22261 | -
ATP:AMP phosphotransferase | ATP + AMP -> 2 ADP | cytosol | - | (CHLNCDRAFT_21254) or (CHLNCDRAFT_24794) or (CHLNCDRAFT_36183) or (CHLNCDRAFT_59789) | -
ATP:AMP phosphotransferase chloroplast | ATP + AMP -> 2 ADP | chloroplast | 2.7.4.3 | (CHLNCDRAFT_21254) or (CHLNCDRAFT_24794) or (CHLNCDRAFT_36183) or (CHLNCDRAFT_59789) | -
ATP:AMP phosphotransferase mitochondria | ATP + AMP -> 2 ADP | mitochondria | - | (CHLNCDRAFT_21254) or (CHLNCDRAFT_24794) or (CHLNCDRAFT_36183) or (CHLNCDRAFT_59789) | -
ATP:dAMP phosphotransferase | ATP + dAMP -> ADP + dADP | cytosol | - | (CHLNCDRAFT_21254) or (CHLNCDRAFT_24794) or (CHLNCDRAFT_36183) or (CHLNCDRAFT_59789) | -
Nucleoside diphosphate kinase | ATP + dADP -> ADP + dATP | cytosol | - | (CHLNCDRAFT_30376) or (CHLNCDRAFT_48451) or (CHLNCDRAFT_48510) | -
ATP:dAMP phosphotransferase chloroplast | ATP + dAMP -> ADP + dADP | chloroplast | 2.7.4.11, 2.7.4.13, 2.7.4.3 | (CHLNCDRAFT_21254) or (CHLNCDRAFT_24794) or (CHLNCDRAFT_36183) or (CHLNCDRAFT_59789) | -
ATP:dAMP phosphotransferase mitochondria | ATP + dAMP -> ADP + dADP | mitochondria | 2.7.4.11, 2.7.4.13, 2.7.4.3 | (CHLNCDRAFT_21254) or (CHLNCDRAFT_24794) or (CHLNCDRAFT_36183) or (CHLNCDRAFT_59789) | -
Nucleoside diphosphate kinase | ATP + dGDP + H+ -> ADP + dGTP | mitochondria | 2.7.4.6 | (CHLNCDRAFT_30376) or (CHLNCDRAFT_48451) or (CHLNCDRAFT_48510) | -
ATP_dGDP phosphotransferase | ATP + GDP -> ADP + GTP | cytosol | - | (CHLNCDRAFT_30376) or (CHLNCDRAFT_48451) or (CHLNCDRAFT_48510) | -
ATP_dGDP phosphotransferase mitochondria | ATP + GDP + H+ -> ADP + GTP | mitochondria | 2.7.4.6 | (CHLNCDRAFT_30376) or (CHLNCDRAFT_48451) or (CHLNCDRAFT_48510) | -
Nucleoside diphosphate kinase | ATP + IDP -> ADP + ITP | cytosol | - | (CHLNCDRAFT_30376) or (CHLNCDRAFT_48451) or (CHLNCDRAFT_48510) | -
Nucleoside diphosphate kinase | ATP + IDP -> ADP + ITP | mitochondria | - | (CHLNCDRAFT_30376) or (CHLNCDRAFT_48451) or (CHLNCDRAFT_48510) | -
allantoin synthetase | 5 Hydroxy 2 oxo 4 ureido 2,5 dihydro 1H imidazole 5 carboxylate -> CO2 + Allantoin + H+ | mitochondria | - | CHLNCDRAFT_138806 | -
rAllantoinase | H2O + H+ + Allantoin -> Allantoate | mitochondria | 3.5.2.5 | CHLNCDRAFT_31701 | -
5_nucleotidase | H2O + dAMP <-> Phosphate + H+ + Deoxyadenosine | cytosol | - | CHLNCDRAFT_137835 | -
Adenosine deaminase | H2O + H+ + Deoxyadenosine -> NH3 + Deoxyinosine | cytosol | - | CHLNCDRAFT_22261 | -
2_Deoxyadenosine 5_diphosphate:oxidized_thioredoxin 2_oxidoreductase | ADP + Reduced thioredoxin -> H2O + dADP + Oxidized thioredoxin | cytosol | - | (CHLNCDRAFT_32953) or (CHLNCDRAFT_34102) | -
2_Deoxyguanosine 5_diphosphate:oxidized_thioredoxin 2_oxidoreductase | GDP + Reduced thioredoxin -> H2O + dGDP + Oxidized thioredoxin | cytosol | - | (CHLNCDRAFT_32953) or (CHLNCDRAFT_34102) | -
Nucleoside diphosphate kinase | ATP + dGDP -> ADP + dGTP | cytosol | - | (CHLNCDRAFT_30376) or (CHLNCDRAFT_48451) or (CHLNCDRAFT_48510) | -
2_Deoxyguanosine 5_triphosphate:oxydized_thioredoxin 2_oxidoreductase | GTP + Reduced thioredoxin -> dGTP + Oxidized thioredoxin + H2O | cytosol | - | - | -
5_nucleotidase | H2O + dGMP <-> Phosphate + H+ + Deoxyguanosine | cytosol | - | CHLNCDRAFT_137835 | -
Guanine deaminase | H2O + 2 H+ + Guanine -> NH3 + XAN | cytosol | 3.5.4.3 | CHLNCDRAFT_8558 | -
Xanthine oxidase | H2O + O2 + XAN -> H2O2 + Urate | cytosol | - | CHLNCDRAFT_136969 | -
xanthine dehydrogenase | XAN + NAD + H2O -> Urate + NADH + H+ | cytosol | - | CHLNCDRAFT_136969 | -
Hypoanthine oxidase | H2O + O2 + HYXN -> H2O2 + XAN | cytosol | - | CHLNCDRAFT_136969 | -
5_nucleotidase | H2O + IMP -> Phosphate + H+ + Inosine | cytosol | - | CHLNCDRAFT_137835 | -
Inosine_5_monophosphate dehydrogenase | H2O + NAD + IMP -> NADH + H+ + XMP | cytosol | 1.1.1.205 | CHLNCDRAFT_138255 | -
GMP synthase glutamine_hydrolyzing | H2O + ATP + L Glutamine + XMP -> PPi + AMP + L Glutamate + 2 H+ + GMP | cytosol | - | CHLNCDRAFT_144859 | -
5_nucleotidase | H2O + GMP -> Phosphate + H+ + Guanosine | cytosol | 3.1.3.5 | CHLNCDRAFT_137835 | -
XMP 5 nucleotidase | H2O + XMP -> Phosphate + H+ + Xanthosine | cytosol | - | CHLNCDRAFT_137835 | -
Inosine_5_monophosphate dehydrogenase | H2O + NAD + IMP -> NADH + H+ + XMP | mitochondria | 1.1.1.205 | CHLNCDRAFT_138255 | -
GMP synthase glutamine_hydrolyzing | H2O + ATP + L Glutamine + XMP -> PPi + AMP + L Glutamate + H+ + GMP | mitochondria | - | CHLNCDRAFT_144859 | -
nucleoside_triphosphate diphosphatase GTP | GTP + H2O -> GMP + PPi + H+ | cytosol | - | CHLNCDRAFT_27549) | -
phosphoribosylamine_glycine ligase | ATP + 5 Phosphoribosylamine + Glycine -> ADP + Phosphate + GAR + 2 H+ | cytosol | 6.3.4.13 | CHLNCDRAFT_34136 | -
phosphoribosylamine_glycine ligase chloroplast | ATP + 5 Phosphoribosylamine + Glycine -> ADP + Phosphate + GAR + H+ | chloroplast | 6.3.4.13 | CHLNCDRAFT_34136 | -
Phosphoribosylformylglycinamidine synthase glutamine amidotransferase subunit chloroplast | H2O + ATP + L Glutamine + N Formyl GAR -> ADP + Phosphate + L Glutamate + H+ + 5' Phosphoribosylformylglycinamidine | chloroplast | 6.3.5.3 | CHLNCDRAFT_139160 | -
phosphoribosylformylglycinamidine cyclo_ligase chloroplast | ATP + 5' Phosphoribosylformylglycinamidine -> ADP + Phosphate + AIR + H+ | chloroplast | 6.3.3.1 | CHLNCDRAFT_34524 | -
phosphoribosylaminoimidazole carboxylase chloroplast | AIR + CO2 <-> 5' Phosphoribosyl 4 carboxy 5 aminoimidazole + H+ | chloroplast | 4.1.1.21 | CHLNCDRAFT_24868 | -
Phosphoribosylaminoimidazole_succinocarboxamide synthase | ATP + L Aspartate + 5' Phosphoribosyl 4 carboxy 5 aminoimidazole -> ADP + Phosphate + 2 H+ + SAICAR | chloroplast | 6.3.2.6 | CHLNCDRAFT_21048 | -
Ribose_phosphate pyrophosphokinase | ATP + ribose 5 phosphate -> AMP + PRPP + H+ | cytosol | - | CHLNCDRAFT_31270 | -
ribonucleoside_triphosphate reductase | ATP + Reduced thioredoxin -> dATP + Oxidized thioredoxin + H2O | cytosol | - | - | -
Xanthine dehydrogenase molybdenum binding subunit | H2O + NAD + HYXN -> NADH + H+ + XAN | cytosol | - | CHLNCDRAFT_136969 | -

Genes: CHLNCDRAFT_142879, CHLNCDRAFT_22261, CHLNCDRAFT_137835, CHLNCDRAFT_21254, CHLNCDRAFT_24794, CHLNCDRAFT_36183, CHLNCDRAFT_59789, CHLNCDRAFT_30376, CHLNCDRAFT_48451, CHLNCDRAFT_48510, CHLNCDRAFT_31701, CHLNCDRAFT_138806, CHLNCDRAFT_32953, CHLNCDRAFT_34102, CHLNCDRAFT_24638, CHLNCDRAFT_132916, CHLNCDRAFT_144859, CHLNCDRAFT_8558, CHLNCDRAFT_136969, CHLNCDRAFT_138255, CHLNCDRAFT_27549, CHLNCDRAFT_34136, CHLNCDRAFT_24868, CHLNCDRAFT_21048, CHLNCDRAFT_34524, CHLNCDRAFT_139160, CHLNCDRAFT_31270

Subsystem: Purine Metabolism